Organism: Sphingomonas adhaesiva. Proteins placed by automatic annotation (unreviewed entries).

Member: D-alanine--D-alanine ligase (EC 6.3.2.4). Genes: ddl (COA07_05070, A0A2A4IAY5)
  2 D-alanine + ATP = D-alanyl-D-alanine + ADP + phosphate + H(+) [RHEA:11224]
Member: UDP-N-acetylmuramate dehydrogenase (EC 1.3.1.98). Genes: murB (COA07_05075, A0A2A4IAB2)
  UDP-N-acetyl-alpha-D-muramate + NADP(+) = UDP-N-acetyl-3-O-(1-carboxyvinyl)-alpha-D-glucosamine + NADPH + H(+) [RHEA:12248]
Member: glutamate racemase (EC 5.1.1.3). Genes: murI (COA07_08440, A0A2A4I9S9)
  L-glutamate = D-glutamate [RHEA:12813]
Member: UDP-N-acetylmuramoyl-L-alanine--D-glutamate ligase (EC 6.3.2.9). Genes: murD (COA07_05100, A0A2A4I8W7)
  UDP-N-acetyl-alpha-D-muramoyl-L-alanine + D-glutamate + ATP = UDP-N-acetyl-alpha-D-muramoyl-L-alanyl-D-glutamate + ADP + phosphate + H(+) [RHEA:16429]
Member: UDP-N-acetylglucosamine 1-carboxyvinyltransferase (EC 2.5.1.7). Genes: murA (COA07_13545, A0A2A4I4J7)
  phosphoenolpyruvate + UDP-N-acetyl-alpha-D-glucosamine = UDP-N-acetyl-3-O-(1-carboxyvinyl)-alpha-D-glucosamine + phosphate [RHEA:18681]
Member: UDP-N-acetylmuramate--L-alanine ligase (EC 6.3.2.8). Genes: murC (COA07_05085, A0A2A4I9U0)
  UDP-N-acetyl-alpha-D-muramate + L-alanine + ATP = UDP-N-acetyl-alpha-D-muramoyl-L-alanine + ADP + phosphate + H(+) [RHEA:23372]
Member: UDP-N-acetylmuramoyl-L-alanyl-D-glutamate--2,6-diaminopimelate ligase (EC 6.3.2.13). Genes: murE (COA07_05115, A0A2A4IAY9)
  UDP-N-acetyl-alpha-D-muramoyl-L-alanyl-D-glutamate + meso-2,6-diaminopimelate + ATP = UDP-N-acetyl-alpha-D-muramoyl-L-alanyl-gamma-D-glutamyl-meso-2,6-diaminopimelate + ADP + phosphate + H(+) [RHEA:23676]
Member: peptidoglycan glycosyltransferase (EC 2.4.99.28). Genes: COA07_12525 (A0A2A4I7G3), COA07_11720 (A0A2A4I7I7), COA07_08645 (A0A2A4I8R4), mrdB (COA07_00980, A0A2A4IAH6), mtgA (COA07_01650, A0A2A4IB59)
  [GlcNAc-(1->4)-Mur2Ac(oyl-L-Ala-gamma-D-Glu-L-Lys-D-Ala-D-Ala)](n)-di-trans,octa-cis-undecaprenyl diphosphate + beta-D-GlcNAc-(1->4)-Mur2Ac(oyl-L-Ala-gamma-D-Glu-L-Lys-D-Ala-D-Ala)-di-trans,octa-cis-undecaprenyl diphosphate = [GlcNAc-(1->4)-Mur2Ac(oyl-L-Ala-gamma-D-Glu-L-Lys-D-Ala-D-Ala)](n+1)-di-trans,octa-cis-undecaprenyl diphosphate + di-trans,octa-cis-undecaprenyl diphosphate + H(+) [RHEA:23708]
Member: UDP-N-acetylmuramoyl-tripeptide--D-alanyl-D-alanine ligase (EC 6.3.2.10). Genes: murF (COA07_05110, A0A2A4I8N2)
  D-alanyl-D-alanine + UDP-N-acetyl-alpha-D-muramoyl-L-alanyl-gamma-D-glutamyl-meso-2,6-diaminopimelate + ATP = UDP-N-acetyl-alpha-D-muramoyl-L-alanyl-gamma-D-glutamyl-meso-2,6-diaminopimeloyl-D-alanyl-D-alanine + ADP + phosphate + H(+) [RHEA:28374]
Member: phospho-N-acetylmuramoyl-pentapeptide-transferase (EC 2.7.8.13). Genes: mraY (COA07_05105, A0A2A4IAW0)
  UDP-N-acetyl-alpha-D-muramoyl-L-alanyl-gamma-D-glutamyl-meso-2,6-diaminopimeloyl-D-alanyl-D-alanine + di-trans,octa-cis-undecaprenyl phosphate = di-trans,octa-cis-undecaprenyl diphospho-N-acetyl-alpha-D-muramoyl-L-alanyl-D-glutamyl-meso-2,6-diaminopimeloyl-D-alanyl-D-alanine + UMP [RHEA:28386]
Member: undecaprenyldiphospho-muramoylpentapeptide beta-N-acetylglucosaminyltransferase (EC 2.4.1.227). Genes: murG (COA07_05090, A0A2A4I7J2)
  di-trans,octa-cis-undecaprenyl diphospho-N-acetyl-alpha-D-muramoyl-L-alanyl-D-glutamyl-meso-2,6-diaminopimeloyl-D-alanyl-D-alanine + UDP-N-acetyl-alpha-D-glucosamine = di-trans,octa-cis-undecaprenyl diphospho-[N-acetyl-alpha-D-glucosaminyl-(1->4)]-N-acetyl-alpha-D-muramoyl-L-alanyl-D-glutamyl-meso-2,6-diaminopimeloyl-D-alanyl-D-alanine + UDP + H(+) [RHEA:31227]
Other members. Genes: COA07_13670 (A0A2A4I590), COA07_16950 (A0A2A4I5E2), COA07_13830 (A0A2A4I7A6), COA07_08120 (A0A2A4I9N1), mviN (COA07_00155, A0A2A4IBE2), COA07_04135 (A0A2A4IC72), COA07_02625 (A0A2A4IDI8)

Pathway: peptidoglycan biosynthesis (cell wall biogenesis) in Sphingomonas adhaesiva.
